Organism: Rosistilla carotiformis. Proteins placed by automatic annotation (unreviewed entries).

Sub-pathway: L-histidine from 5-phospho-alpha-D-ribose 1-diphosphate
Step 1 of 9: ATP phosphoribosyltransferase (EC 2.4.2.17). Genes: hisG (Poly24_31720, A0A518JVA3)
  1-(5-phospho-beta-D-ribosyl)-ATP + diphosphate = 5-phospho-alpha-D-ribose 1-diphosphate + ATP [RHEA:18473]
Step 2 of 9: phosphoribosyl-ATP diphosphatase (EC 3.6.1.31). Genes: hisE (Poly24_31710, A0A518JV84)
  1-(5-phospho-beta-D-ribosyl)-ATP + H2O = 1-(5-phospho-beta-D-ribosyl)-5'-AMP + diphosphate + H(+) [RHEA:22828]
Step 3 of 9: phosphoribosyl-AMP cyclohydrolase (EC 3.5.4.19); phosphoribosyl-ATP diphosphatase (EC 3.6.1.31). Genes: hisI (Poly24_45780, A0A518JZF4)
  1-(5-phospho-beta-D-ribosyl)-5'-AMP + H2O = 1-(5-phospho-beta-D-ribosyl)-5-[(5-phospho-beta-D-ribosylamino)methylideneamino]imidazole-4-carboxamide [RHEA:20049]
  1-(5-phospho-beta-D-ribosyl)-ATP + H2O = 1-(5-phospho-beta-D-ribosyl)-5'-AMP + diphosphate + H(+) [RHEA:22828]
Step 4 of 9: 1-(5-phosphoribosyl)-5-[(5-phosphoribosylamino)methylideneamino]imidazole-4-carboxamide isomerase (EC 5.3.1.16). Genes: hisA (Poly24_48390, A0A518JZY0)
  1-(5-phospho-beta-D-ribosyl)-5-[(5-phospho-beta-D-ribosylamino)methylideneamino]imidazole-4-carboxamide = 5-[(5-phospho-1-deoxy-D-ribulos-1-ylimino)methylamino]-1-(5-phospho-beta-D-ribosyl)imidazole-4-carboxamide [RHEA:15469]
Step 5 of 9: imidazole glycerol-phosphate synthase (EC 4.3.2.10). Genes: hisF (Poly24_16860, A0A518JR04)
  5-[(5-phospho-1-deoxy-D-ribulos-1-ylimino)methylamino]-1-(5-phospho-beta-D-ribosyl)imidazole-4-carboxamide + L-glutamine = D-erythro-1-(imidazol-4-yl)glycerol 3-phosphate + 5-amino-1-(5-phospho-beta-D-ribosyl)imidazole-4-carboxamide + L-glutamate + H(+) [RHEA:24793]
Step 5 of 9: imidazole glycerol-phosphate synthase (EC 4.3.2.10); glutaminase (EC 3.5.1.2). Genes: hisH1 (Poly24_38630, A0A518JX79)
  5-[(5-phospho-1-deoxy-D-ribulos-1-ylimino)methylamino]-1-(5-phospho-beta-D-ribosyl)imidazole-4-carboxamide + L-glutamine = D-erythro-1-(imidazol-4-yl)glycerol 3-phosphate + 5-amino-1-(5-phospho-beta-D-ribosyl)imidazole-4-carboxamide + L-glutamate + H(+) [RHEA:24793]
  L-glutamine + H2O = L-glutamate + NH4(+) [RHEA:15889]
Step 6 of 9: imidazoleglycerol-phosphate dehydratase (EC 4.2.1.19). Genes: hisB (Poly24_03310, A0A518JM88)
  D-erythro-1-(imidazol-4-yl)glycerol 3-phosphate = 3-(imidazol-4-yl)-2-oxopropyl phosphate + H2O [RHEA:11040]
Step 7 of 9: histidinol-phosphate transaminase (EC 2.6.1.9). Genes: hisC (Poly24_03550, A0A518JMA3)
  L-histidinol phosphate + 2-oxoglutarate = 3-(imidazol-4-yl)-2-oxopropyl phosphate + L-glutamate [RHEA:23744]
Step 8 of 9: histidinol-phosphatase (EC 3.1.3.15). Genes: hisK (Poly24_24530, A0A518JT77)
  L-histidinol phosphate + H2O = L-histidinol + phosphate [RHEA:14465]
Step 9 of 9: histidinol dehydrogenase (EC 1.1.1.23). Genes: hisD (Poly24_03560, A0A518JM92)
  L-histidinol + 2 NAD(+) + H2O = L-histidine + 2 NADH + 3 H(+) [RHEA:20641]

Pathway: L-histidine biosynthesis (amino-acid biosynthesis) in Rosistilla carotiformis.
